A KEGG organism pathway
Organism: Lawsonibacter asaccharolyticus (Prokaryotes > Bacteria > Clostridia > Lawsonibacter)
The steps and any description are KEGG's general ones. This genome's genes are matched to them by orthology.

Reaction sequence 1 (genes listed for only part of it)
1. Malonyl-[acyl-carrier protein] => Malonyl-[acp] methyl ester. Reaction R09543. No gene is listed for this step.
2. Malonyl-[acp] methyl ester => 3-Ketoglutaryl-[acp] methyl ester. Malonyl-[acp] methyl ester + Malonyl-[acyl-carrier protein] <=> 3-Ketoglutaryl-[acp] methyl ester + CO2 + Acyl-carrier protein (R10115, EC 2.3.1.179). Catalysed by 3-oxoacyl-[acyl-carrier-protein] synthase II: fabF (L9O85_01055).
3. 3-Ketoglutaryl-[acp] methyl ester => 3-Hydroxyglutaryl-[acp] methyl ester. 3-Ketoglutaryl-[acp] methyl ester + NADPH + H+ <=> 3-Hydroxyglutaryl-[acp] methyl ester + NADP+ (R10116, EC 1.1.1.100). Catalysed by 3-oxoacyl-[acyl-carrier protein] reductase: fabG (L9O85_01050), L9O85_02345, L9O85_02485, L9O85_12255, L9O85_12260, L9O85_12265.
4. 3-Hydroxyglutaryl-[acp] methyl ester => Enoylglutaryl-[acp] methyl ester. 3-Hydroxyglutaryl-[acp] methyl ester <=> Enoylglutaryl-[acp] methyl ester + H2O (R10117, EC 4.2.1.59). Catalysed by 3-hydroxyacyl-[acyl-carrier-protein] dehydratase: fabZ (L9O85_01060).
5. Enoylglutaryl-[acp] methyl ester => Glutaryl-[acp] methyl ester. Reaction R10118. No gene is listed for this step.
6. Glutaryl-[acp] methyl ester => 3-Ketopimeloyl-[acp] methyl ester. Glutaryl-[acp] methyl ester + Malonyl-[acyl-carrier protein] <=> 3-Ketopimeloyl-[acp] methyl ester + CO2 + Acyl-carrier protein (R10119, EC 2.3.1.179). Catalysed by 3-oxoacyl-[acyl-carrier-protein] synthase II: fabF.
7. 3-Ketopimeloyl-[acp] methyl ester => 3-Hydroxypimeloyl-[acp] methyl ester. 3-Ketopimeloyl-[acp] methyl ester + NADPH + H+ <=> 3-Hydroxypimeloyl-[acp] methyl ester + NADP+ (R10120, EC 1.1.1.100). Catalysed by 3-oxoacyl-[acyl-carrier protein] reductase: fabG, L9O85_02345, L9O85_02485, L9O85_12255, L9O85_12260, L9O85_12265.
8. 3-Hydroxypimeloyl-[acp] methyl ester => Enoylpimeloyl-[acp] methyl ester. 3-Hydroxypimeloyl-[acp] methyl ester <=> Enoylpimeloyl-[acp] methyl ester + H2O (R10121, EC 4.2.1.59). Catalysed by 3-hydroxyacyl-[acyl-carrier-protein] dehydratase: fabZ.
9. Enoylpimeloyl-[acp] methyl ester => Pimeloyl-[acyl-carrier protein] methyl ester. Reaction R10122. No gene is listed for this step.
10. Pimeloyl-[acyl-carrier protein] methyl ester => Pimeloyl-[acyl-carrier protein]. Reaction R09725. No gene is listed for this step.

Further reactions
Dethiobiotin => Biotin. Dethiobiotin + Sulfur donor + 2 S-Adenosyl-L-methionine + 2 e- + 2 H+ <=> Biotin + 2 L-Methionine + 2 5'-Deoxyadenosine (R01078, EC 2.8.1.6). Catalysed by biotin synthase: bioB (L9O85_13055).
Biotin => Biotinyl-5'-AMP. ATP + Biotin <=> Diphosphate + Biotinyl-5'-AMP (R01074, EC 6.3.4.15). Catalysed by BirA family transcriptional regulator, biotin operon repressor / biotin---[acetyl-CoA-carboxylase] ligase: L9O85_11755.
Biotinyl-5'-AMP => Holo-[carboxylase]. Biotinyl-5'-AMP + Apo-[carboxylase] <=> AMP + Holo-[carboxylase] (R05145, EC 6.3.4.15). Catalysed by BirA family transcriptional regulator, biotin operon repressor / biotin---[acetyl-CoA-carboxylase] ligase: L9O85_11755.

Name of this pathway: Biotin metabolism - Lawsonibacter asaccharolyticus
KEGG pathway lasa00780
Class: Metabolism > Metabolism of cofactors and vitamins
